Paraburkholderia_fungorum_MAG_02_testmultiplegenomes (TheMEMOLab/SalmonMicrobialGenomeAtlas_SMGA): Methionine and cysteine metabolism
Organism: Paraburkholderia fungorum
21 reactions and 41 genes.

1. Methyltransferase
   5 Methyltetrahydropteroyltri L glutamate + S-Adenosyl-L-homocysteine + H+ <=> S-Adenosyl-L-methionine + Tetrahydropteroyltri L glutamate  (cytosol)
   Genes: Paraburkholderia_fungorum_MAG_02__testmultiplegenomes.RAST.CDS.4075 or Paraburkholderia_fungorum_MAG_02__testmultiplegenomes.RAST.CDS.4072

2. Adenosylhomocysteinase
   S-Adenosyl-L-homocysteine + H2O <=> Adenosine + L-homocysteine  (cytosol)
   Genes: Paraburkholderia_fungorum_MAG_02__testmultiplegenomes.RAST.CDS.5563

3. O-Acetyl-L-homoserine acetate-lyase
   O-Acetyl-L-homoserine + Reduced thioredoxin + thiosulfate(2-) <=> Acetate + H+ + L-homocysteine + Sulfite + Oxidized thioredoxin  (cytosol)
   Genes: Paraburkholderia_fungorum_MAG_02__testmultiplegenomes.RAST.CDS.6758 or Paraburkholderia_fungorum_MAG_02__testmultiplegenomes.RAST.CDS.1107

4. 5-MethyltetrahydrofolateL-homocysteine S-methyltransferase
   5-Methyltetrahydrofolate + L-homocysteine <=> H+ + L-methionine + 5,6,7,8-Tetrahydrofolate  (cytosol)
   Genes: Paraburkholderia_fungorum_MAG_02__testmultiplegenomes.RAST.CDS.8667 or Paraburkholderia_fungorum_MAG_02__testmultiplegenomes.RAST.CDS.8666

5. Methionine Adenosyltransferase, EC 2.5.1.6
   ATP + H2O + L-methionine => S-Adenosyl-L-methionine + phosphate + Diphosphate  (cytosol)
   Genes: Paraburkholderia_fungorum_MAG_02__testmultiplegenomes.RAST.CDS.2877

6. L-methionine-S-oxide reductase, reversible
   L-Methionine Sulfoxide + Reduced thioredoxin <=> H2O + L-methionine + Oxidized thioredoxin  (cytosol)
   Genes: (Paraburkholderia_fungorum_MAG_02__testmultiplegenomes.RAST.CDS.5723 or Paraburkholderia_fungorum_MAG_02__testmultiplegenomes.RAST.CDS.3374) or Paraburkholderia_fungorum_MAG_02__testmultiplegenomes.RAST.CDS.2676

7. 5 methyltetrahydropteroyltriglutamate homocysteine S methyltransferase
   5 Methyltetrahydropteroyltri L glutamate + L-homocysteine => L-methionine + Tetrahydropteroyltri L glutamate  (cytosol)
   Genes: Paraburkholderia_fungorum_MAG_02__testmultiplegenomes.RAST.CDS.4075 or Paraburkholderia_fungorum_MAG_02__testmultiplegenomes.RAST.CDS.4072

8. S-adenosylhomocysteine nucleosidase reversible, EC 3.2.2.9
   S-Adenosyl-L-homocysteine + H2O <=> Adenine + S-Ribosyl-L-homocysteine  (cytosol)
   Genes: Paraburkholderia_fungorum_MAG_02__testmultiplegenomes.RAST.CDS.1126

9. homoserine O-trans-acetylase, EC 2.3.1.31
   Acetyl-CoA + L-homoserine <=> O-Acetyl-L-homoserine + CoA  (cytosol)
   Genes: Paraburkholderia_fungorum_MAG_02__testmultiplegenomes.RAST.CDS.2897 or Paraburkholderia_fungorum_MAG_02__testmultiplegenomes.RAST.CDS.3841

10. O-acetylhomoserine (thiol)-lyase, EC 2.5.1.49
   O-Acetyl-L-homoserine + Hydrogen sulfide => Acetate + H+ + L-homocysteine  (cytosol)
   Genes: Paraburkholderia_fungorum_MAG_02__testmultiplegenomes.RAST.CDS.1107 or Paraburkholderia_fungorum_MAG_02__testmultiplegenomes.RAST.CDS.6758

11. L-methionine-R-sulfoxide reductase, EC 1.8.4.14
   L-methionine-R-sulfoxide + Reduced thioredoxin => H2O + L-methionine + Oxidized thioredoxin  (cytosol)
   Genes: Paraburkholderia_fungorum_MAG_02__testmultiplegenomes.RAST.CDS.2676

12. phosphoadenylyl-sulfate reductase (glutaredoxin), EC 1.8.4.8
   glutaredoxin (reduced) + Phosphoadenosine phosphosulfate => glutaredoxin (oxidized) + 2 H+ + adenosine 3,5-bismonophosphate(4-) + Sulfite  (cytosol)
   Genes: Paraburkholderia_fungorum_MAG_02__testmultiplegenomes.RAST.CDS.8601

13. RE3009C
   Phosphoadenosine phosphosulfate + Reduced thioredoxin => 2 H+ + adenosine 3,5-bismonophosphate(4-) + Sulfite + Oxidized thioredoxin  (cytosol)
   Genes: Paraburkholderia_fungorum_MAG_02__testmultiplegenomes.RAST.CDS.2998 or Paraburkholderia_fungorum_MAG_02__testmultiplegenomes.RAST.CDS.1911

14. Serine acetyltransferase (EC 2.3.1.30)
   Acetyl-CoA + L-serine => O-Acetyl-L-serine + CoA  (cytosol)
   Genes: Paraburkholderia_fungorum_MAG_02__testmultiplegenomes.RAST.CDS.1308 or Paraburkholderia_fungorum_MAG_02__testmultiplegenomes.RAST.CDS.1502 or Paraburkholderia_fungorum_MAG_02__testmultiplegenomes.RAST.CDS.7437

15. cysteine synthase, EC 2.5.1.47, 2.5.1.65
   O-Acetyl-L-serine + Hydrogen sulfide => Acetate + L-cysteine + H+  (cytosol)
   Genes: Paraburkholderia_fungorum_MAG_02__testmultiplegenomes.RAST.CDS.5197

16. Cysteine Transaminase, EC 2.6.1.1, 2.6.1.3
   2-Oxoglutarate + L-cysteine <=> L-glutamate + 3-mercaptopyruvate  (cytosol)
   Genes: Paraburkholderia_fungorum_MAG_02__testmultiplegenomes.RAST.CDS.2422 or Paraburkholderia_fungorum_MAG_02__testmultiplegenomes.RAST.CDS.2584 or Paraburkholderia_fungorum_MAG_02__testmultiplegenomes.RAST.CDS.1966 or Paraburkholderia_fungorum_MAG_02__testmultiplegenomes.RAST.CDS.4048 or Paraburkholderia_fungorum_MAG_02__testmultiplegenomes.RAST.CDS.6374 or Paraburkholderia_fungorum_MAG_02__testmultiplegenomes.RAST.CDS.4775 or Paraburkholderia_fungorum_MAG_02__testmultiplegenomes.RAST.CDS.5681 or Paraburkholderia_fungorum_MAG_02__testmultiplegenomes.RAST.CDS.4104 or Paraburkholderia_fungorum_MAG_02__testmultiplegenomes.RAST.CDS.1789 or Paraburkholderia_fungorum_MAG_02__testmultiplegenomes.RAST.CDS.7164 or Paraburkholderia_fungorum_MAG_02__testmultiplegenomes.RAST.CDS.4515

17. 2-keto-4-methylthiobutyrate transamination, EC 2.6.1.5, 2.6.1.57
   2-keto-4-methylthiobutyrate + L-glutamate => 2-Oxoglutarate + L-methionine  (cytosol)
   Genes: Paraburkholderia_fungorum_MAG_02__testmultiplegenomes.RAST.CDS.1966 or Paraburkholderia_fungorum_MAG_02__testmultiplegenomes.RAST.CDS.2584

18. O-succinylhomoserine lyase (L-cysteine), EC 2.5.1.48
   L-cysteine + O-Succinyl-L-homoserine => L-cystathionine + H+ + Succinate  (cytosol)
   Genes: Paraburkholderia_fungorum_MAG_02__testmultiplegenomes.RAST.CDS.1107 or Paraburkholderia_fungorum_MAG_02__testmultiplegenomes.RAST.CDS.6758

19. cystathionine b-lyase, EC 4.4.1.8
   L-cystathionine + H2O => L-homocysteine + Ammonium + Pyruvate  (cytosol)
   Genes: Paraburkholderia_fungorum_MAG_02__testmultiplegenomes.RAST.CDS.1865

20. O-succinylhomoserine lyase (H2S), irreversible, EC 2.5.1.-, 2.5.1.48
   Hydrogen sulfide + O-Succinyl-L-homoserine => H+ + L-homocysteine + Succinate  (cytosol)
   Genes: Paraburkholderia_fungorum_MAG_02__testmultiplegenomes.RAST.CDS.6758 or Paraburkholderia_fungorum_MAG_02__testmultiplegenomes.RAST.CDS.1107

21. L-Serine Ammonia-Lyase Ec:4.3.1.17
   L-serine => Ammonium + Pyruvate  (cytosol)
   Genes: ((Paraburkholderia_fungorum_MAG_02__testmultiplegenomes.RAST.CDS.2200 or Paraburkholderia_fungorum_MAG_02__testmultiplegenomes.RAST.CDS.1527 or Paraburkholderia_fungorum_MAG_02__testmultiplegenomes.RAST.CDS.5462) and (Paraburkholderia_fungorum_MAG_02__testmultiplegenomes.RAST.CDS.5462 or Paraburkholderia_fungorum_MAG_02__testmultiplegenomes.RAST.CDS.1527 or Paraburkholderia_fungorum_MAG_02__testmultiplegenomes.RAST.CDS.2200)) or Paraburkholderia_fungorum_MAG_02__testmultiplegenomes.RAST.CDS.1844 or (Paraburkholderia_fungorum_MAG_02__testmultiplegenomes.RAST.CDS.4614 or Paraburkholderia_fungorum_MAG_02__testmultiplegenomes.RAST.CDS.5613 or Paraburkholderia_fungorum_MAG_02__testmultiplegenomes.RAST.CDS.7222 or Paraburkholderia_fungorum_MAG_02__testmultiplegenomes.RAST.CDS.5081)

Genes: Paraburkholderia_fungorum_MAG_02__testmultiplegenomes.RAST.CDS.4075, Paraburkholderia_fungorum_MAG_02__testmultiplegenomes.RAST.CDS.4072, Paraburkholderia_fungorum_MAG_02__testmultiplegenomes.RAST.CDS.5563, Paraburkholderia_fungorum_MAG_02__testmultiplegenomes.RAST.CDS.1126, Paraburkholderia_fungorum_MAG_02__testmultiplegenomes.RAST.CDS.1107, Paraburkholderia_fungorum_MAG_02__testmultiplegenomes.RAST.CDS.6758, Paraburkholderia_fungorum_MAG_02__testmultiplegenomes.RAST.CDS.5197, Paraburkholderia_fungorum_MAG_02__testmultiplegenomes.RAST.CDS.2422, Paraburkholderia_fungorum_MAG_02__testmultiplegenomes.RAST.CDS.2584, Paraburkholderia_fungorum_MAG_02__testmultiplegenomes.RAST.CDS.1966, Paraburkholderia_fungorum_MAG_02__testmultiplegenomes.RAST.CDS.4048, Paraburkholderia_fungorum_MAG_02__testmultiplegenomes.RAST.CDS.6374, Paraburkholderia_fungorum_MAG_02__testmultiplegenomes.RAST.CDS.4775, Paraburkholderia_fungorum_MAG_02__testmultiplegenomes.RAST.CDS.5681, Paraburkholderia_fungorum_MAG_02__testmultiplegenomes.RAST.CDS.4104, Paraburkholderia_fungorum_MAG_02__testmultiplegenomes.RAST.CDS.1789, Paraburkholderia_fungorum_MAG_02__testmultiplegenomes.RAST.CDS.7164, Paraburkholderia_fungorum_MAG_02__testmultiplegenomes.RAST.CDS.4515, Paraburkholderia_fungorum_MAG_02__testmultiplegenomes.RAST.CDS.1865, Paraburkholderia_fungorum_MAG_02__testmultiplegenomes.RAST.CDS.2897, Paraburkholderia_fungorum_MAG_02__testmultiplegenomes.RAST.CDS.3841, Paraburkholderia_fungorum_MAG_02__testmultiplegenomes.RAST.CDS.2877, Paraburkholderia_fungorum_MAG_02__testmultiplegenomes.RAST.CDS.5723, Paraburkholderia_fungorum_MAG_02__testmultiplegenomes.RAST.CDS.3374, Paraburkholderia_fungorum_MAG_02__testmultiplegenomes.RAST.CDS.2676, Paraburkholderia_fungorum_MAG_02__testmultiplegenomes.RAST.CDS.8667, Paraburkholderia_fungorum_MAG_02__testmultiplegenomes.RAST.CDS.8666, Paraburkholderia_fungorum_MAG_02__testmultiplegenomes.RAST.CDS.8601, Paraburkholderia_fungorum_MAG_02__testmultiplegenomes.RAST.CDS.2998, Paraburkholderia_fungorum_MAG_02__testmultiplegenomes.RAST.CDS.1911, Paraburkholderia_fungorum_MAG_02__testmultiplegenomes.RAST.CDS.1308, Paraburkholderia_fungorum_MAG_02__testmultiplegenomes.RAST.CDS.1502, Paraburkholderia_fungorum_MAG_02__testmultiplegenomes.RAST.CDS.7437, Paraburkholderia_fungorum_MAG_02__testmultiplegenomes.RAST.CDS.2200, Paraburkholderia_fungorum_MAG_02__testmultiplegenomes.RAST.CDS.1527, Paraburkholderia_fungorum_MAG_02__testmultiplegenomes.RAST.CDS.5462, Paraburkholderia_fungorum_MAG_02__testmultiplegenomes.RAST.CDS.1844, Paraburkholderia_fungorum_MAG_02__testmultiplegenomes.RAST.CDS.4614, Paraburkholderia_fungorum_MAG_02__testmultiplegenomes.RAST.CDS.5613, Paraburkholderia_fungorum_MAG_02__testmultiplegenomes.RAST.CDS.7222, Paraburkholderia_fungorum_MAG_02__testmultiplegenomes.RAST.CDS.5081